One subsystem of Haecon_GEMv03_fromWorm (haecon-GEM), a genome-scale metabolic model of Haemonchus contortus: 22 reactions and 11 genes.

1. MAR01174, EC 2.3.1.16, 1.1.1.211
   3-oxo-10(R)-hydroxy-octadeca-(6E,8E,12Z)-trienoate + CoA => 8(R)-hydroxy-hexadeca-(4E,6E,10Z)-trienoate + acetyl-CoA  (mitochondria)
   Genes: V3C99_000507 and V3C99_002456 and V3C99_005832
   Evidence: PMID 11356170

2. MAR01175, EC 1.3.3.6
   8(R)-hydroxy-hexadeca-(4E,6E,10Z)-trienoate + O2 => 8(R)-hydroxy-hexadeca-(2E,4E,6E,10Z)-tetraenoate + H2O2  (mitochondria)
   Genes: V3C99_007326 or V3C99_009513 or V3C99_009514
   Evidence: PMID 11356170

3. MAR01176, EC 1.3.1.34
   8(R)-hydroxy-hexadeca-(2E,4E,6E,10Z)-tetraenoate + H+ + NADPH => 8(R)-hydroxy-hexadeca-(2E,6E,10Z)-trienoate + NADP+  (mitochondria)
   Genes: V3C99_011015
   Evidence: PMID 11356170

4. MAR01177, EC 4.2.1.17
   8(R)-hydroxy-hexadeca-(2E,6E,10Z)-trienoate + H2O => 3(S),8(R)-dihydroxy-(6E,10Z)-hexadecadienoate  (mitochondria)
   Genes: V3C99_004001 and V3C99_005832 and V3C99_013974
   Evidence: PMID 11356170

5. MAR01178, EC 1.1.1.35, 1.1.1.211
   3(S),8(R)-dihydroxy-(6E,10Z)-hexadecadienoate + NAD+ => 3-oxo-8(R)-hydroxy-hexadeca-(6E,10Z)-dienoate + H+ + NADH  (mitochondria)
   Genes: V3C99_005832 and V3C99_009075 and V3C99_018939
   Evidence: PMID 11356170

6. MAR01179, EC 2.3.1.16, 1.1.1.211
   3-oxo-8(R)-hydroxy-hexadeca-(6E,10Z)-dienoate + CoA => 6(R)-hydroxy-tetradeca-(4E,8Z)-dienoate + acetyl-CoA  (mitochondria)
   Genes: V3C99_000507 and V3C99_002456 and V3C99_005832
   Evidence: PMID 11356170

7. MAR01180, EC 1.3.3.6
   6(R)-hydroxy-tetradeca-(4E,8Z)-dienoate + O2 => 6(R)-hydroxy-tetradeca-(2E,4E,8Z)-trienoate + H2O2  (mitochondria)
   Genes: V3C99_007326 or V3C99_009513 or V3C99_009514
   Evidence: PMID 11356170

8. MAR01181, EC 1.3.1.34
   6(R)-hydroxy-tetradeca-(2E,4E,8Z)-trienoate + H+ + NADPH <=> 6(R)-hydroxy-tetradeca-(2E,8Z)-dienoate + NADP+  (mitochondria)
   Genes: V3C99_011015
   Evidence: PMID 11356170

9. MAR01182, EC 4.2.1.17
   6(R)-hydroxy-tetradeca-(2E,8Z)-dienoate + H2O => 3(S),6(R)-dihydroxy-tetradec-(8Z)-enoate  (mitochondria)
   Genes: V3C99_004001 and V3C99_005832 and V3C99_013974
   Evidence: PMID 11356170

10. MAR01183, EC 1.1.1.35, 1.1.1.211
   3(S),6(R)-dihydroxy-tetradec-(8Z)-enoate + NAD+ => 3-oxo-6(R)-hydroxy-tetradec-8-cis-enoate + H+ + NADH  (mitochondria)
   Genes: V3C99_005832 and V3C99_009075 and V3C99_018939
   Evidence: PMID 11356170

11. MAR01184, EC 2.3.1.16, 1.1.1.211
   3-oxo-6(R)-hydroxy-tetradec-8-cis-enoate + CoA => 4(R)-hydroxy-dodec-(6Z)-enoate + acetyl-CoA  (mitochondria)
   Genes: V3C99_000507 and V3C99_002456 and V3C99_005832
   Evidence: PMID 11356170

12. MAR01221, EC 2.3.1.16, 1.1.1.211
   3-oxo-8(S)-hydroxy-hexadeca-(6E,10Z)-dienoate + CoA <=> 6(S)-hydroxy-tetradeca-(4E,8Z)-dienoate + acetyl-CoA  (mitochondria)
   Genes: V3C99_000507 and V3C99_002456 and V3C99_005832
   Evidence: PMID 11356170

13. MAR01223, EC 1.3.3.6
   6(S)-hydroxy-tetradeca-(4E,8Z)-dienoate + O2 => 6(S)-hydroxy-tetradeca-(2E,4E,8Z)-trienoate + H2O2  (mitochondria)
   Genes: V3C99_007326 or V3C99_009513 or V3C99_009514
   Evidence: PMID 11356170

14. MAR01222, EC 1.3.1.34
   6(S)-hydroxy-tetradeca-(2E,4E,8Z)-trienoate + H+ + NADPH <=> 6(S)-hydroxy-tetradeca-(2E,8Z)-dienoate + NADP+  (mitochondria)
   Genes: V3C99_011015
   Evidence: PMID 11356170

15. MAR01224, EC 4.2.1.17
   6(S)-hydroxy-tetradeca-(2E,8Z)-dienoate + H2O => 3(S),6(S)-dihydroxy-tetradec-(8Z)-enoate  (mitochondria)
   Genes: V3C99_004001 and V3C99_005832 and V3C99_013974
   Evidence: PMID 11356170

16. MAR01225, EC 1.1.1.35, 1.1.1.211
   3(S),6(S)-dihydroxy-tetradec-(8Z)-enoate + NAD+ => 3-oxo-6(S)-hydroxy-tetradec-(8Z)-enoate + H+ + NADH  (mitochondria)
   Genes: V3C99_005832 and V3C99_009075 and V3C99_018939
   Evidence: PMID 11356170

17. MAR01226, EC 2.3.1.16, 1.1.1.211
   3-oxo-6(S)-hydroxy-tetradec-(8Z)-enoate + CoA => 4(S)-hydroxy-dodec-(6Z)-enoate + acetyl-CoA  (mitochondria)
   Genes: V3C99_000507 and V3C99_002456 and V3C99_005832
   Evidence: PMID 11356170

18. MAR01216, EC 2.3.1.16, 1.1.1.211
   3-oxo-10(S)-hydroxy-octadeca-(6E,8E,12Z)-trienoate + CoA => 8(S)-hydroxy-hexadeca-(4E,6E,10Z)-trienoate + acetyl-CoA  (mitochondria)
   Genes: V3C99_000507 and V3C99_002456 and V3C99_005832
   Evidence: PMID 11356170

19. MAR01217, EC 1.3.3.6
   8(S)-hydroxy-hexadeca-(4E,6E,10Z)-trienoate + O2 => 8(S)-hydroxy-hexadeca-(2E,4E,6E,10Z)-tetraenoate + H2O2  (mitochondria)
   Genes: V3C99_007326 or V3C99_009513 or V3C99_009514
   Evidence: PMID 11356170

20. MAR01218, EC 1.3.1.34
   8(S)-hydroxy-hexadeca-(2E,4E,6E,10Z)-tetraenoate + H+ + NADPH => 8(S)-hydroxy-hexadeca-(2E,6E,10Z)-trienoate + NADP+  (mitochondria)
   Genes: V3C99_011015
   Evidence: PMID 11356170

21. MAR01219, EC 4.2.1.17
   3(S),8(S)-dihydroxy-(6E,10Z)-hexadecadienoate <=> 8(S)-hydroxy-hexadeca-(2E,6E,10Z)-trienoate + H2O  (mitochondria)
   Genes: V3C99_004001 and V3C99_005832 and V3C99_013974
   Evidence: PMID 11356170

22. MAR01220, EC 1.1.1.35, 1.1.1.211
   3(S),8(S)-dihydroxy-(6E,10Z)-hexadecadienoate + NAD+ <=> 3-oxo-8(S)-hydroxy-hexadeca-(6E,10Z)-dienoate + H+ + NADH  (mitochondria)
   Genes: V3C99_005832 and V3C99_009075 and V3C99_018939
   Evidence: PMID 11356170

Subsystem: Beta oxidation of poly-unsaturated fatty acids (mitochondrial)